One subsystem of AGORA2 Bacillus simplex ERR2221243, a genome-scale metabolic model of Bacillus simplex ERR2221243, version 2.01: 16 reactions and 35 genes.

reaction | equation | compartment | EC | gene rule | PMID
ATP phosphoribosyltransferase | ATP + 5-Phospho-alpha-D-ribose 1-diphosphate → Diphosphate + 1-(5-Phosphoribosyl)-ATP | cytosol | 2.4.2.17 | ERR2221243.contigs.RAST.CDS.3851 or (ERR2221243.contigs.RAST.CDS.3852 and unknown gene) | -
phosphoribosyl-ATP pyrophosphatase | Water + 1-(5-Phosphoribosyl)-ATP → proton + Diphosphate + 1-(5-Phosphoribosyl)-AMP | cytosol | 3.6.1.31 | ERR2221243.contigs.RAST.CDS.3845 and ERR2221243.contigs.RAST.CDS.3845 | -
phosphoribosyl-AMP cyclohydrolase | Water + 1-(5-Phosphoribosyl)-AMP → 1-(5-Phosphoribosyl)-5-[(5-phosphoribosylamino)methylideneamino]imidazole-4-carboxamide | cytosol | 3.5.4.19 | ERR2221243.contigs.RAST.CDS.3845 and ERR2221243.contigs.RAST.CDS.3845 | -
1-(5-phosphoribosyl)-5-[(5-phosphoribosylamino)methylideneamino)imidazole-4-carboxamide isomerase | 1-(5-Phosphoribosyl)-5-[(5-phosphoribosylamino)methylideneamino]imidazole-4-carboxamide ⇌ 5-[(5-phospho-1-deoxyribulos-1-ylamino)methylideneamino]-1-(5-phosphoribosyl)imidazole-4-carboxamide | cytosol | 5.3.1.16 | ERR2221243.contigs.RAST.CDS.3847 | -
Imidazole-glycerol-3-phosphate synthase | L-glutamine + 5-[(5-phospho-1-deoxyribulos-1-ylamino)methylideneamino]-1-(5-phosphoribosyl)imidazole-4-carboxamide → 5-Amino-1-(5-Phospho-D-ribosyl)imidazole-4-carboxamide + D-erythro-1-(Imidazol-4-yl)glycerol 3-phosphate + L-glutamate + proton | cytosol | 2.4.2.- | ERR2221243.contigs.RAST.CDS.3848 and ERR2221243.contigs.RAST.CDS.3846 | -
imidazoleglycerol-phosphate dehydratase | D-erythro-1-(Imidazol-4-yl)glycerol 3-phosphate → Water + 3-(Imidazol-4-yl)-2-oxopropyl phosphate | cytosol | 4.2.1.19 | ERR2221243.contigs.RAST.CDS.3849 | -
Histidinol-phosphate aminotransferase (EC 2.6.1.9) | 2-Oxoglutarate + L-Histidinol phosphate ⇌ L-glutamate + 3-(Imidazol-4-yl)-2-oxopropyl phosphate | cytosol | 2.6.1.9 | ERR2221243.contigs.RAST.CDS.4553 and (ERR2221243.contigs.RAST.CDS.2093 or ERR2221243.contigs.RAST.CDS.4553) | -
histidinol-phosphatase | Water + L-Histidinol phosphate → L-Histidinol + hydrogenphosphate | cytosol | 3.1.3.15 | ERR2221243.contigs.RAST.CDS.3374 | -
L-histidinol:NAD+ oxidoreductase | L-Histidinol + Nicotinamide adenine dinucleotide ⇌ proton + L-Histidinal + Nicotinamide adenine dinucleotide - reduced | cytosol | - | ERR2221243.contigs.RAST.CDS.2892 or ERR2221243.contigs.RAST.CDS.3850 | -
L-histidinal:NAD+ oxidoreductase | Water + L-Histidinal + Nicotinamide adenine dinucleotide → 2 proton + L-histidine + Nicotinamide adenine dinucleotide - reduced | cytosol | - | ERR2221243.contigs.RAST.CDS.3850 or ERR2221243.contigs.RAST.CDS.2892 | -
Histidase | L-histidine → Ammonium + Urocanate | cytosol | 4.3.1.3 | ERR2221243.contigs.RAST.CDS.4181 or ERR2221243.contigs.RAST.CDS.1048 or ERR2221243.contigs.RAST.CDS.1489 | -
Urocanase | Water + Urocanate → 4-Imidazolone-5-propanoate | cytosol | 4.2.1.49 | ERR2221243.contigs.RAST.CDS.4185 or ERR2221243.contigs.RAST.CDS.6134 | -
Imidazolonepropionase | 4-Imidazolone-5-propanoate + Water → N-Formimidoyl-L-glutamate + proton | cytosol | 3.5.2.7 | ERR2221243.contigs.RAST.CDS.4184 | -
formimidoylglutamase | N-Formimidoyl-L-glutamate + Water + proton → Formamide + L-glutamate | cytosol | 3.5.3.8 | ERR2221243.contigs.RAST.CDS.4145 or ERR2221243.contigs.RAST.CDS.457 | -
Imidazole Acetaldeyde Dehydrogenase | Water + imidazole-4-acetaldehyde + Nicotinamide adenine dinucleotide → 2 proton + imidazol-4-ylacetate + Nicotinamide adenine dinucleotide - reduced | cytosol | 1.2.1.3 | ERR2221243.contigs.RAST.CDS.3317 or ERR2221243.contigs.RAST.CDS.2763 or ERR2221243.contigs.RAST.CDS.4418 or ERR2221243.contigs.RAST.CDS.5483 or ERR2221243.contigs.RAST.CDS.5958 or ERR2221243.contigs.RAST.CDS.2887 or ERR2221243.contigs.RAST.CDS.273 or ERR2221243.contigs.RAST.CDS.723 or ERR2221243.contigs.RAST.CDS.1410 or ERR2221243.contigs.RAST.CDS.1697 or ERR2221243.contigs.RAST.CDS.2811 or ERR2221243.contigs.RAST.CDS.6071 or ERR2221243.contigs.RAST.CDS.4010 | -
iad[c] amidohydrolase | Water + Indole-3-acetamide → indole-3-acetate + Ammonium | cytosol | 3.5.1.4 | ERR2221243.contigs.RAST.CDS.1998 or ERR2221243.contigs.RAST.CDS.5287 | -

Genes: ERR2221243.contigs.RAST.CDS.3851, ERR2221243.contigs.RAST.CDS.3852, ERR2221243.contigs.RAST.CDS.4145, ERR2221243.contigs.RAST.CDS.457, ERR2221243.contigs.RAST.CDS.4181, ERR2221243.contigs.RAST.CDS.1048, ERR2221243.contigs.RAST.CDS.1489, ERR2221243.contigs.RAST.CDS.2892, ERR2221243.contigs.RAST.CDS.3850, ERR2221243.contigs.RAST.CDS.3374, ERR2221243.contigs.RAST.CDS.4553, ERR2221243.contigs.RAST.CDS.2093, ERR2221243.contigs.RAST.CDS.3848, ERR2221243.contigs.RAST.CDS.3846, ERR2221243.contigs.RAST.CDS.3849, ERR2221243.contigs.RAST.CDS.3317, ERR2221243.contigs.RAST.CDS.2763, ERR2221243.contigs.RAST.CDS.4418, ERR2221243.contigs.RAST.CDS.5483, ERR2221243.contigs.RAST.CDS.5958, ERR2221243.contigs.RAST.CDS.2887, ERR2221243.contigs.RAST.CDS.273, ERR2221243.contigs.RAST.CDS.723, ERR2221243.contigs.RAST.CDS.1410, ERR2221243.contigs.RAST.CDS.1697, ERR2221243.contigs.RAST.CDS.2811, ERR2221243.contigs.RAST.CDS.6071, ERR2221243.contigs.RAST.CDS.4010, ERR2221243.contigs.RAST.CDS.1998, ERR2221243.contigs.RAST.CDS.5287, ERR2221243.contigs.RAST.CDS.4184, ERR2221243.contigs.RAST.CDS.3845, ERR2221243.contigs.RAST.CDS.3847, ERR2221243.contigs.RAST.CDS.4185, ERR2221243.contigs.RAST.CDS.6134

Subsystem: Histidine metabolism